A KEGG organism pathway
Organism: Thiolapillus brandeum (Prokaryotes > Bacteria > other Gammaproteobacteria > Thiolapillus)
Derived from the reference map by orthology, which does not show that the pathway is active here.

Interactions and regulation (reference wiring, genes placed by orthology)
- C18G peptide activates TBH_C1232 [phoQ].
- TBH_C1232 [phoQ] activates TBH_C1231 [phoP].
- TBH_C1231 [phoP] induces expression of TBH_C1483 [arnD].
- TBH_C0645 [acrA] group (TBH_C0645 [acrA], TBH_C1904 [acrA], TBH_C1987 [acrA], TBH_C2439 [acrA]) binds TBH_C0646 [acrB] group (TBH_C0646 [acrB], TBH_C1903 [acrB], TBH_C1986 [acrB], TBH_C2441 [acrB]).
- The complex of TBH_C0645 [acrA] group + TBH_C0646 [acrB] group binds TBH_C2211 [tolC].
- TBH_C1163 [lpxA] activates KDO2-lipid A.

Genes
- TBH_C1232: two-component system OmpR family sensor histidine kinase PhoQ [K07637; EC 2.7.13.3]
- TBH_C1231: two-component system OmpR family response regulator PhoP [K07660]
- TBH_C1483: polysaccharide deacetylase [K13014; EC 3.5.1.-]
- TBH_C2102: N-acetylmuramoyl-L-alanine amidase [K01448; EC 3.5.1.28]
- TBH_C1125: protease Do [K04771; EC 3.4.21.107]
- TBH_C1266: hypothetical protein [K04771; EC 3.4.21.107]
- TBH_C0379: thiol:disulfide interchange protein DsbA [K03673; EC 1.8.4.15]
- TBH_C1333: peptidyl-prolyl cis-trans isomerase A [K03767; EC 5.2.1.8]
- TBH_C0645: RND family efflux transporter MFP subunit [K03585]
- TBH_C1904: RND family efflux transporter MFP subunit [K03585]
- TBH_C1987: RND efflux transporter MFP subunit [K03585]
- TBH_C2439: hypothetical protein [K03585]
- TBH_C0646: RND family efflux transporter transmembrane subunit [K18138]
- TBH_C1903: RND family efflux transporter permease protein [K18138]
- TBH_C1986: RND efflux transporter [K18138]
- TBH_C2441: conserved hypothetical protein [K18138]
- TBH_C2211: outer membrane channel protein TolC [K12340]
- TBH_C1163: UDP-N-acetylglucosamine acyltransferase [K00677; EC 2.3.1.129]

The pathway described above: Cationic antimicrobial peptide (CAMP) resistance - Thiolapillus brandeum
KEGG pathway tbn01503
Class: Human Diseases > Drug resistance: antimicrobial

Cationic antimicrobial peptides (CAMPs) play an important role in host defense against microbial infection and are key components of the innate immune response. These are found among all classes of life ranging from prokaryotes to humans. In addition to the natural peptides, thousands of synthetic variants have been produced. CAMPs weaken the integrity of the bacterial inner and outer membranes and subsequently kill bacterial cells. On the other hand, bacteria have developed a number of mechanisms against CAMPs. These resistance mechanisms include decreased affinity to CAMPs by substitution of anionic cell surface constituents with cationic molecules; biosynthesis and crosslinking of cell envelope components; external trapping mechanisms that bind or neutralize the CAMPs by direct secretion of proteins, or the release of CAMPs binding molecules from the host cell surface; membrane efflux pumps; and production of peptidases.
